Pathway: Biotin metabolism - Pandoraea vervacti
KEGG pathway pve00780
Organism: Pandoraea vervacti (Prokaryotes > Bacteria > Betaproteobacteria > Pandoraea)
The steps and any description are KEGG's general ones. This genome's genes are matched to them by orthology.
Class: Metabolism > Metabolism of cofactors and vitamins

[Biotin biosynthesis, pimeloyl-ACP/CoA => biotin (module M00123, complete in this genome)]
1. Pimeloyl-[acyl-carrier protein] => 8-Amino-7-oxononanoate. Pimeloyl-[acyl-carrier protein] + L-Alanine <=> 8-Amino-7-oxononanoate + Acyl-carrier protein + CO2 (R10124, EC 2.3.1.47). Catalysed by 8-amino-7-oxononanoate synthase: UC34_02150.
2. New starting compound: Pimeloyl-CoA => 8-Amino-7-oxononanoate. Pimeloyl-CoA + L-Alanine <=> 8-Amino-7-oxononanoate + CoA + CO2 (R03210, EC 2.3.1.47). Catalysed by 8-amino-7-oxononanoate synthase: UC34_02150.
3. 8-Amino-7-oxononanoate => 7,8-Diaminononanoate. S-Adenosyl-L-methionine + 8-Amino-7-oxononanoate <=> S-Adenosyl-4-methylthio-2-oxobutanoate + 7,8-Diaminononanoate (R03231, EC 2.6.1.62). Catalysed by adenosylmethionine---8-amino-7-oxononanoate aminotransferase: UC34_02155.
4. 7,8-Diaminononanoate => Dethiobiotin. ATP + 7,8-Diaminononanoate + CO2 <=> ADP + Orthophosphate + Dethiobiotin (R03182, EC 6.3.3.3). Catalysed by dethiobiotin synthetase: UC34_02145.
5. Dethiobiotin => Biotin. Dethiobiotin + Sulfur donor + 2 S-Adenosyl-L-methionine + 2 e- + 2 H+ <=> Biotin + 2 L-Methionine + 2 5'-Deoxyadenosine (R01078, EC 2.8.1.6). Catalysed by biotin synthase: UC34_02140.

[Pimeloyl-ACP biosynthesis, BioC-BioH pathway, malonyl-ACP => pimeloyl-ACP (module M00572, partly present)]
1. Malonyl-[acyl-carrier protein] => Malonyl-[acp] methyl ester. S-Adenosyl-L-methionine + Malonyl-[acyl-carrier protein] <=> S-Adenosyl-L-homocysteine + Malonyl-[acp] methyl ester (R09543, EC 2.1.1.197). Catalysed by malonyl-CoA O-methyltransferase: UC34_02655.
2. Malonyl-[acp] methyl ester => 3-Ketoglutaryl-[acp] methyl ester. Malonyl-[acp] methyl ester + Malonyl-[acyl-carrier protein] <=> 3-Ketoglutaryl-[acp] methyl ester + CO2 + Acyl-carrier protein (R10115, EC 2.3.1.179, 2.3.1.41). Catalysed by 3-oxoacyl-[acyl-carrier-protein] synthase I: UC34_13695, UC34_13720; 3-oxoacyl-[acyl-carrier-protein] synthase II: UC34_13710, UC34_20225.
3. 3-Ketoglutaryl-[acp] methyl ester => 3-Hydroxyglutaryl-[acp] methyl ester. 3-Ketoglutaryl-[acp] methyl ester + NADPH + H+ <=> 3-Hydroxyglutaryl-[acp] methyl ester + NADP+ (R10116, EC 1.1.1.100). Catalysed by 3-oxoacyl-[acyl-carrier protein] reductase: UC34_03515, fabG (UC34_06645), UC34_10390, UC34_12370, UC34_13705, UC34_13905, UC34_15835, UC34_17440, UC34_18770, UC34_19350, fabG (UC34_20235).
4. 3-Hydroxyglutaryl-[acp] methyl ester => Enoylglutaryl-[acp] methyl ester. 3-Hydroxyglutaryl-[acp] methyl ester <=> Enoylglutaryl-[acp] methyl ester + H2O (R10117, EC 4.2.1.59). Catalysed by 3-hydroxyacyl-[acyl-carrier-protein] dehydratase: UC34_11115.
5. Enoylglutaryl-[acp] methyl ester => Glutaryl-[acp] methyl ester. Reaction R10118. No gene is listed for this step.
6. Glutaryl-[acp] methyl ester => 3-Ketopimeloyl-[acp] methyl ester. Glutaryl-[acp] methyl ester + Malonyl-[acyl-carrier protein] <=> 3-Ketopimeloyl-[acp] methyl ester + CO2 + Acyl-carrier protein (R10119, EC 2.3.1.179, 2.3.1.41). Catalysed by 3-oxoacyl-[acyl-carrier-protein] synthase I: UC34_13695, UC34_13720; 3-oxoacyl-[acyl-carrier-protein] synthase II: UC34_13710, UC34_20225.
7. 3-Ketopimeloyl-[acp] methyl ester => 3-Hydroxypimeloyl-[acp] methyl ester. 3-Ketopimeloyl-[acp] methyl ester + NADPH + H+ <=> 3-Hydroxypimeloyl-[acp] methyl ester + NADP+ (R10120, EC 1.1.1.100). Catalysed by 3-oxoacyl-[acyl-carrier protein] reductase: UC34_03515, fabG, UC34_10390, UC34_12370, UC34_13705, UC34_13905, UC34_15835, UC34_17440, UC34_18770, UC34_19350.
8. 3-Hydroxypimeloyl-[acp] methyl ester => Enoylpimeloyl-[acp] methyl ester. 3-Hydroxypimeloyl-[acp] methyl ester <=> Enoylpimeloyl-[acp] methyl ester + H2O (R10121, EC 4.2.1.59). Catalysed by 3-hydroxyacyl-[acyl-carrier-protein] dehydratase: UC34_11115.
9. Enoylpimeloyl-[acp] methyl ester => Pimeloyl-[acyl-carrier protein] methyl ester. Reaction R10122. No gene is listed for this step.
10. Pimeloyl-[acyl-carrier protein] methyl ester => Pimeloyl-[acyl-carrier protein]. Reaction R09725. No gene is listed for this step.

[Further reactions]
8-Amino-7-(carboxyamino)nonanoate => Dethiobiotin. 8-Amino-7-(carboxyamino)nonanoate + ATP <=> Dethiobiotin + ADP + Orthophosphate (R12934, EC 6.3.3.3). Catalysed by dethiobiotin synthetase: UC34_02145.
Biotin => Biotinyl-5'-AMP. ATP + Biotin <=> Diphosphate + Biotinyl-5'-AMP (R01074, EC 6.3.4.15). Catalysed by BirA family transcriptional regulator, biotin operon repressor / biotin---[acetyl-CoA-carboxylase] ligase: UC34_02405.
Biotinyl-5'-AMP => Holo-[carboxylase]. Biotinyl-5'-AMP + Apo-[carboxylase] <=> AMP + Holo-[carboxylase] (R05145, EC 6.3.4.15). Catalysed by BirA family transcriptional regulator, biotin operon repressor / biotin---[acetyl-CoA-carboxylase] ligase: UC34_02405.

[Modules complete in this genome]
Biotin biosynthesis, pimeloyl-ACP/CoA => biotin (M00123)
